Cell wall organisation > lignin > monolignol conjugation and polymerization > p-coumaroyl-CoA:monolignol transferase (PMT)
Digitaria exilis, MapMan bin assignment (PLAZA 5.0)

Identifier: 21.6.2.1
Parent bin: Cell wall organisation > lignin > monolignol conjugation and polymerization

Genes assigned to this bin (7):
- Dexi3B01G0029000
- Dexi3A01G0029900
- Dexi3B01G0010670
- Dexi3A01G0028100
- Dexi5A01G0013790
- Dexi3B01G0031160
- Dexi3A01G0010480
